Adenosylcobalamin biosynthesis in Ktedonosporobacter rubrisoli

Class: Cofactor biosynthesis. Proteins placed by automatic annotation (unreviewed entries).

Sub-pathway: cob(II)yrinate a,c-diamide from sirohydrochlorin (anaerobic route)
Step 10 of 10: cobyrinate a,c-diamide synthase (glutamine-hydrolyzing) (EC 6.3.5.11). Genes: cbiA (EPA93_17080, A0A4P6JQS1)
  cob(II)yrinate + 2 L-glutamine + 2 ATP + 2 H2O = cob(II)yrinate a,c diamide + 2 L-glutamate + 2 ADP + 2 phosphate + 2 H(+) [RHEA:26289]

Sub-pathway: adenosylcobalamin from cob(II)yrinate a,c-diamide
Step 2 of 7: corrinoid adenosyltransferase (EC 2.5.1.17). Genes: EPA93_20635 (A0A4P6JSB0)
  2 cob(II)alamin + reduced [electron-transfer flavoprotein] + 2 ATP = 2 adenosylcob(III)alamin + 2 triphosphate + oxidized [electron-transfer flavoprotein] + 3 H(+) [RHEA:28671]
  2 cob(II)yrinate a,c diamide + reduced [electron-transfer flavoprotein] + 2 ATP = 2 adenosylcob(III)yrinate a,c-diamide + 2 triphosphate + oxidized [electron-transfer flavoprotein] + 3 H(+) [RHEA:11528]
Step 5 of 7: adenosylcobinamide-phosphate guanylyltransferase (EC 2.7.7.62); adenosylcobinamide kinase (EC 2.7.1.156). Genes: cobU (EPA93_23825, A0A4P6JTF5)
  adenosylcob(III)inamide phosphate + GTP + H(+) = adenosylcob(III)inamide-GDP + diphosphate [RHEA:22712]
  adenosylcob(III)inamide + GTP = adenosylcob(III)inamide phosphate + GDP + H(+) [RHEA:15765]
  adenosylcob(III)inamide + ATP = adenosylcob(III)inamide phosphate + ADP + H(+) [RHEA:15769]
Step 7 of 7: adenosylcobinamide-GDP ribazoletransferase (EC 2.7.8.26). Genes: cobS (EPA93_23830, A0A4P6JTE3)
  alpha-ribazole 5'-phosphate + adenosylcob(III)inamide-GDP = adenosylcob(III)alamin 5'-phosphate + GMP + H(+) [RHEA:23560]
  alpha-ribazole + adenosylcob(III)inamide-GDP = adenosylcob(III)alamin + GMP + H(+) [RHEA:16049]

Not placed at a step:
Other members. Genes: cobD (EPA93_44760, A0A4P6K3I1), cobQ (EPA93_44770, A0A4P6K594)
